Molybdopterin biosynthesis in Streptomyces ferrugineus

Class: Cofactor biosynthesis. Proteins placed by automatic annotation (unreviewed entries).

Member: molybdopterin molybdotransferase (EC 2.10.1.1). Genes: IM697_00825 (A0A7M2SL98), IM697_04995 (A0A7M2SP44)
  adenylyl-molybdopterin + molybdate = Mo-molybdopterin + AMP + H(+) [RHEA:35047]
Member: GTP 3',8-cyclase (EC 4.1.99.22). Genes: moaA (IM697_13225, A0A7M2SSP1), moaA (IM697_44020, A0A7M2T0A4)
  GTP + AH2 + S-adenosyl-L-methionine = (8S)-3',8-cyclo-7,8-dihydroguanosine 5'-triphosphate + 5'-deoxyadenosine + L-methionine + A + H(+) [RHEA:49576]
Member: cyclic pyranopterin monophosphate synthase (EC 4.6.1.17). Genes: moaC (IM697_05000, A0A7M2SN47)
  (8S)-3',8-cyclo-7,8-dihydroguanosine 5'-triphosphate = cyclic pyranopterin phosphate + diphosphate [RHEA:49580]
Other members. Genes: IM697_05005 (A0A7M2SRA2)
